MapMan bin: Protein biosynthesis > ribosome biogenesis > large ribosomal subunit (LSU) > LSU proteome > component RPL28
Species: Cenchrus purpureus
Database: MapMan bin assignment (PLAZA 5.0)
Identifier: 17.1.2.1.29
Parent bin: Protein biosynthesis > ribosome biogenesis > large ribosomal subunit (LSU) > LSU proteome

Genes assigned to this bin (6):
GWHGAORA003725 GWHGAORA003743 GWHGAORA031912 GWHGAORA038683 GWHGAORA038705 GWHGAORA044553
